Pantothenate and coenzyme A biosynthesis III

Organism: Citrus sinensis
Source: Plant Reactome R-CSI-1119394

Inferred computationally, by protein orthology, from the curated rice pathway; names of forms and residue numbers follow that pathway's proteins.

Parent pathway: Cofactor biosyntheses

Steps (the source gives no order):

Step 1. Pantothenate kinase
PanK + ATP → ADP + PPanK
Location: cytosol
Catalyst: Pantothenate kinase.
Where:
  PanK = (R)-pantothenate
  PPanK = (R)-4'-phosphonatopantothenate(3-)
  Pantothenate kinase. = any of Homologues of pantothenate kinase 4 (LOC_OS06G21980.1), Homologues of pantothenate kinase (LOC_OS09G36270.1), Homologues of pantothenate kinase (LOC_OS09G32820.1)
  Homologues of pantothenate kinase 4 (LOC_OS06G21980.1) = any of orange1.1g023509m, orange1.1g017689m, orange1.1g021170m, orange1.1g022400m, orange1.1g023499m, orange1.1g021582m, orange1.1g022402m, orange1.1g023484m
  Homologues of pantothenate kinase (LOC_OS09G36270.1) = any of orange1.1g025826m, orange1.1g030315m, orange1.1g042742m, orange1.1g027043m
  Homologues of pantothenate kinase (LOC_OS09G32820.1) = any of orange1.1g035513m, orange1.1g019592m, orange1.1g023701m, orange1.1g027528m, orange1.1g022342m, orange1.1g023731m, orange1.1g022183m, orange1.1g023344m, orange1.1g022073m

Step 2. Pantetheine-phosphate adenylyltransferase
ATP + PPANT → DP-CoA + PPi
Location: cytosol
Catalyst: Homologues of Pantetheine-phosphate adenylyltransferase (LOC_OS03G42730.1)
Where:
  PPANT = D-pantetheine 4'-phosphate(2-)
  DP-CoA = 3'-dephospho-CoA(2-)
  Homologues of Pantetheine-phosphate adenylyltransferase (LOC_OS03G42730.1) = any of orange1.1g042520m, orange1.1g044035m, orange1.1g038759m, orange1.1g039816m, orange1.1g042431m, orange1.1g047045m, orange1.1g046380m, orange1.1g041385m, orange1.1g023212m, orange1.1g013286m, orange1.1g047644m, orange1.1g047809m, orange1.1g045124m, orange1.1g037644m, orange1.1g048444m, orange1.1g038350m, orange1.1g037123m, orange1.1g013278m, orange1.1g047554m, orange1.1g012562m, orange1.1g039755m, orange1.1g036380m, orange1.1g047431m, orange1.1g042585m, orange1.1g023267m, orange1.1g010633m, orange1.1g042399m, orange1.1g046855m

Participating genes (49): orange1.1g010633m, orange1.1g012562m, orange1.1g013278m, orange1.1g013286m, orange1.1g017689m, orange1.1g019592m, orange1.1g021170m, orange1.1g021582m, orange1.1g022073m, orange1.1g022183m, orange1.1g022342m, orange1.1g022400m, orange1.1g022402m, orange1.1g023212m, orange1.1g023267m, orange1.1g023344m, orange1.1g023484m, orange1.1g023499m, orange1.1g023509m, orange1.1g023701m, orange1.1g023731m, orange1.1g025826m, orange1.1g027043m, orange1.1g027528m, orange1.1g030315m, orange1.1g035513m, orange1.1g036380m, orange1.1g037123m, orange1.1g037644m, orange1.1g038350m, orange1.1g038759m, orange1.1g039755m, orange1.1g039816m, orange1.1g041385m, orange1.1g042399m, orange1.1g042431m, orange1.1g042520m, orange1.1g042585m, orange1.1g042742m, orange1.1g044035m, orange1.1g045124m, orange1.1g046380m, orange1.1g046855m, orange1.1g047045m, orange1.1g047431m, orange1.1g047554m, orange1.1g047644m, orange1.1g047809m, orange1.1g048444m